# Folate biosynthesis - Anastrepha obliqua (West Indian fruit fly)
KEGG pathway aoq00790
Organism: Anastrepha obliqua (West Indian fruit fly) (Eukaryotes > Animals > Insects > Diptera)
The steps and any description are KEGG's general ones. This genome's genes are matched to them by orthology.
Only part of this genome's gene assignments is listed here.
Class: Metabolism > Metabolism of cofactors and vitamins

Tetrahydrobiopterin biosynthesis, GTP => BH4 (module M00842, complete in this genome)
Step 1: GTP => Formamidopyrimidine nucleoside triphosphate. GTP + H2O <=> Formamidopyrimidine nucleoside triphosphate (R00428, EC 3.5.4.16). Catalysed by GTP cyclohydrolase IA: Pu (129243695).
Step 2: Formamidopyrimidine nucleoside triphosphate => 2,5-Diaminopyrimidine nucleoside triphosphate. Formamidopyrimidine nucleoside triphosphate + H2O <=> 2,5-Diaminopyrimidine nucleoside triphosphate + Formate (R05046, EC 3.5.4.16). Catalysed by GTP cyclohydrolase IA: Pu.
Step 3: 2,5-Diaminopyrimidine nucleoside triphosphate <=> 2,5-Diamino-6-(5'-triphosphoryl-3',4'-trihydroxy-2'-oxopentyl)-amino-4-oxopyrimidine (R05048, EC 3.5.4.16). Catalysed by GTP cyclohydrolase IA: Pu.
Step 4: 2,5-Diamino-6-(5'-triphosphoryl-3',4'-trihydroxy-2'-oxopentyl)-amino-4-oxopyrimidine => 7,8-Dihydroneopterin 3'-triphosphate. 7,8-Dihydroneopterin 3'-triphosphate + H2O <=> 2,5-Diamino-6-(5'-triphosphoryl-3',4'-trihydroxy-2'-oxopentyl)-amino-4-oxopyrimidine (R04639, EC 3.5.4.16). Catalysed by GTP cyclohydrolase IA: Pu.
Step 5: 7,8-Dihydroneopterin 3'-triphosphate => 6-Pyruvoyltetrahydropterin. 7,8-Dihydroneopterin 3'-triphosphate <=> 6-Pyruvoyltetrahydropterin + Triphosphate (R04286, EC 4.2.3.12). Catalysed by 6-pyruvoyltetrahydropterin/6-carboxytetrahydropterin synthase: purple (129248084).
Step 6: 6-Pyruvoyltetrahydropterin => Tetrahydrobiopterin. Reaction R08208.

Molybdenum cofactor biosynthesis, GTP => molybdenum cofactor (module M00880, complete in this genome)
Step 1: GTP => (8S)-3',8-Cyclo-7,8-dihydroguanosine 5'-triphosphate. GTP + S-Adenosyl-L-methionine + Reduced acceptor <=> (8S)-3',8-Cyclo-7,8-dihydroguanosine 5'-triphosphate + 5'-Deoxyadenosine + L-Methionine + Acceptor (R09394, EC 4.1.99.22). Catalysed by GTP 3',8-cyclase / cyclic pyranopterin monophosphate synthase: Mocs1 (129240776).
Step 2: (8S)-3',8-Cyclo-7,8-dihydroguanosine 5'-triphosphate => Precursor Z. (8S)-3',8-Cyclo-7,8-dihydroguanosine 5'-triphosphate + H2O <=> Precursor Z + Diphosphate (R11372, EC 4.6.1.17). Catalysed by GTP 3',8-cyclase / cyclic pyranopterin monophosphate synthase: Mocs1.
Step 3: Precursor Z => Molybdopterin. Precursor Z + 2 Thiocarboxy-[sulfur-carrier protein] <=> Molybdopterin + 2 Sulfur-carrier protein (R09395, EC 2.8.1.12). Catalysed by molybdopterin synthase catalytic subunit: Mocs2B (129247195).
Step 4: Molybdopterin => Adenylated molybdopterin. ATP + Molybdopterin <=> Diphosphate + Adenylated molybdopterin (R09726, EC 2.7.7.75). Catalysed by gephyrin: cin (129236764).
Step 5: Adenylated molybdopterin => Molybdoenzyme molybdenum cofactor. Adenylated molybdopterin + Molybdate <=> Molybdoenzyme molybdenum cofactor + AMP + H2O (R09735, EC 2.10.1.1). Catalysed by gephyrin: cin.

Further reactions
7,8-Dihydroneopterin 3'-triphosphate => 7,8-Dihydroneopterin. 7,8-Dihydroneopterin 3'-triphosphate + 3 H2O <=> 7,8-Dihydroneopterin + 3 Orthophosphate (R04620, EC 3.1.3.1). Catalysed by alkaline phosphatase: Alp4 (129235502), Alp10 (129241013), Alp6 (129245034), Alp13 (129253523).
Dihydropteroate => Dihydrofolate. ATP + Dihydropteroate + L-Glutamate <=> ADP + Orthophosphate + Dihydrofolate (R02237, EC 6.3.2.17). Catalysed by folylpolyglutamate synthase: Fpgs1 (129237207).
7,8-Dihydroneopterin 3'-triphosphate => 6-Carboxy-5,6,7,8-tetrahydropterin. 7,8-Dihydroneopterin 3'-triphosphate + H2O <=> 6-Carboxy-5,6,7,8-tetrahydropterin + Acetaldehyde + Triphosphate (R09959, EC 4.1.2.50). Catalysed by 6-pyruvoyltetrahydropterin/6-carboxytetrahydropterin synthase: purple.
Tetrahydrofolate <=> THF-L-glutamate. ATP + Tetrahydrofolate + L-Glutamate <=> ADP + Orthophosphate + THF-L-glutamate (R00942, EC 6.3.2.17). Catalysed by folylpolyglutamate synthase: Fpgs1.
6-Pyruvoyltetrahydropterin => 6-Lactoyl-5,6,7,8-tetrahydropterin. 6-Lactoyl-5,6,7,8-tetrahydropterin + NADP+ <=> 6-Pyruvoyltetrahydropterin + NADPH + H+ (R04285, EC 1.1.1.21). Catalysed by aldehyde reductase: 129241532, 129241533.
Tetrahydrobiopterin => 4a-Hydroxytetrahydrobiopterin. L-Phenylalanine + Tetrahydrobiopterin + Oxygen <=> L-Tyrosine + 4a-Hydroxytetrahydrobiopterin (R07211, EC 1.14.16.1). Catalysed by phenylalanine-4-hydroxylase: 129241320.
4a-Hydroxytetrahydrobiopterin => Dihydrobiopterin. 4a-Hydroxytetrahydrobiopterin <=> Dihydrobiopterin + H2O (R04734, EC 4.2.1.96). Catalysed by 4a-hydroxytetrahydrobiopterin dehydratase: Pcd (129239395).
Dihydrobiopterin <=> Tetrahydrobiopterin. Dihydrobiopterin + NADH + H+ <=> Tetrahydrobiopterin + NAD+ (R01793, EC 1.5.1.34). Catalysed by dihydropteridine reductase: Dhpr (129241523).
Tetrahydrobiopterin => 4a-Hydroxytetrahydrobiopterin. L-Tyrosine + Tetrahydrobiopterin + Oxygen <=> 3,4-Dihydroxy-L-phenylalanine + 4a-Hydroxytetrahydrobiopterin (R07212, EC 1.14.16.2). Catalysed by tyrosine 3-monooxygenase: ple (129240806).
Dihydrobiopterin <=> Tetrahydrobiopterin. Dihydrobiopterin + NADPH + H+ <=> Tetrahydrobiopterin + NADP+ (R01794, EC 1.5.1.34). Catalysed by dihydropteridine reductase: Dhpr.
6-(1'-Hydroxy-2'-oxopropyl)-tetrahydropterin => Tetrahydrobiopterin. Tetrahydrobiopterin + NADP+ <=> 6-(1'-Hydroxy-2'-oxopropyl)-tetrahydropterin + NADPH + H+ (R11764, EC 1.1.1.21). Catalysed by aldehyde reductase: 129241532, 129241533.
Molybdoenzyme molybdenum cofactor => Thio-molybdenum cofactor. Molybdoenzyme molybdenum cofactor + L-Cysteine + Reduced acceptor + H+ <=> Thio-molybdenum cofactor + L-Alanine + H2O + Acceptor (R11583, EC 2.8.1.9). Catalysed by molybdenum cofactor sulfurtransferase: mal (129237579).
THF-polyglutamate <=> THF-polyglutamate. ATP + THF-polyglutamate(n) + L-Glutamate <=> ADP + Orthophosphate + THF-polyglutamate(n+1) (R04241, EC 6.3.2.17). Catalysed by folylpolyglutamate synthase: Fpgs1.
THF-polyglutamate => Tetrahydrofolate. THF-polyglutamate + (n-1) H2O <=> Tetrahydrofolate + (n-1) L-Glutamate (R04242, EC 3.4.19.9). Catalysed by gamma-glutamyl hydrolase: l(3)72Dp (129240869).

Modules complete in this genome
Tetrahydrobiopterin biosynthesis, GTP => BH4 (M00842)
Molybdenum cofactor biosynthesis, GTP => molybdenum cofactor (M00880)
